Organism: Oryza sativa Japonica Group
Source: MapMan bin assignment (MapMan store resource 541)

Adapter protein (3):
- LOC107275600 (flotillin-like protein 2)
- LOC107275623 (flotillin-like protein 3)
- LOC4348926 (flotillin-like protein 1)

MapMan bin: Vesicle trafficking > endocytic trafficking > clathrin-independent machinery
Identifier: 22.3.4
Parent bin: Vesicle trafficking > endocytic trafficking
Child terms with annotated genes: Vesicle trafficking > endocytic trafficking > clathrin-independent machinery > adapter protein (Flotillin) (3)
